Organism: Homo sapiens
Evidence: text mining, prediction, high-throughput screens or automatic expansion of pathway diagrams; not curated as such by hand

Text-mined or predicted regulation:
- HIF1A (Hypoxia-inducible factor 1-alpha) regulates transcription of [this gene product] [HTRIdb, PAZAR, DoRothEA confidence D; PMID 19828020]
- Transcription factors without a cited paper, each regulates transcription of [this gene product]: E2F4 [ARACNe-GTEx, PAZAR, DoRothEA confidence D]; ETS1, TFAP2C [PAZAR, DoRothEA confidence D]

Target: KXD1
Identifier: Q9BQD3
Protein name: KxDL motif-containing protein 1